ADP-L-glycero-beta-D-manno-heptose biosynthesis in Georgenia ruanii

Class: Nucleotide-sugar biosynthesis. Proteins placed by automatic annotation (unreviewed entries).

Sub-pathway: ADP-L-glycero-beta-D-manno-heptose from D-glycero-beta-D-manno-heptose 7-phosphate
Step 3 of 4: D-glycero-beta-D-manno-heptose 1-phosphate adenylyltransferase (EC 2.7.7.70); D-glycero-beta-D-manno-heptose-7-phosphate kinase (EC 2.7.1.167). Genes: rfaE2 (GB882_05225, A0A7J9UTV8)
  D-glycero-beta-D-manno-heptose 1-phosphate + ATP + H(+) = ADP-D-glycero-beta-D-manno-heptose + diphosphate [RHEA:27465]
  D-glycero-beta-D-manno-heptose 7-phosphate + ATP = D-glycero-beta-D-manno-heptose 1,7-bisphosphate + ADP + H(+) [RHEA:27473]
